# Glyma.19G100900 targets

Organism: Glycine max
Source: PlantRegMap
Method: promoter scan with the factor's binding motif, no further support

Genes with the motif in their promoter (1545):
Glyma.01G003200, Glyma.01G007900, Glyma.01G022900, Glyma.01G031900, Glyma.01G038900, Glyma.01G039000, Glyma.01G039100, Glyma.01G039500, Glyma.01G039700, Glyma.01G047200, Glyma.01G055800, Glyma.01G056100, Glyma.01G060100, Glyma.01G079600, Glyma.01G081100, Glyma.01G082600, Glyma.01G089900, Glyma.01G091300, Glyma.01G091700, Glyma.01G093700, Glyma.01G094900, Glyma.01G112100, Glyma.01G118000, Glyma.01G121800, Glyma.01G126400,
Glyma.01G127300, Glyma.01G130000, Glyma.01G136200, Glyma.01G143000, Glyma.01G143200, Glyma.01G144000, Glyma.01G146900, Glyma.01G161000, Glyma.01G170500, Glyma.01G174700, Glyma.01G177200, Glyma.01G182800, Glyma.01G187500, Glyma.01G202700, Glyma.01G209000, Glyma.01G210600, Glyma.01G212600, Glyma.01G215900, Glyma.01G219000, Glyma.01G221000, Glyma.01G221100, Glyma.01G224800, Glyma.01G225500, Glyma.01G228600, Glyma.01G232000,
Glyma.01G234100, Glyma.01G242700, Glyma.01G243400, Glyma.01G243500, Glyma.01G245500, Glyma.02G004300, Glyma.02G005000, Glyma.02G008900, Glyma.02G014900, Glyma.02G017300, Glyma.02G017700, Glyma.02G020300, Glyma.02G022600, Glyma.02G024900, Glyma.02G035300, Glyma.02G044400, Glyma.02G048500, Glyma.02G051300, Glyma.02G061300, Glyma.02G063100, Glyma.02G063200, Glyma.02G063700, Glyma.02G067700, Glyma.02G071700, Glyma.02G073200,
Glyma.02G084700, Glyma.02G097400, Glyma.02G099800, Glyma.02G109600, Glyma.02G110200, Glyma.02G118900, Glyma.02G119500, Glyma.02G121100, Glyma.02G123800, Glyma.02G130500, Glyma.02G134600, Glyma.02G135500, Glyma.02G141900, Glyma.02G143800, Glyma.02G151700, Glyma.02G165500, Glyma.02G176800, Glyma.02G182400, Glyma.02G184400, Glyma.02G185100, Glyma.02G186800, Glyma.02G188000, Glyma.02G188600, Glyma.02G190400, Glyma.02G203900,
Glyma.02G204700, Glyma.02G205100, Glyma.02G206400, Glyma.02G211100, Glyma.02G212000, Glyma.02G212900, Glyma.02G217100, Glyma.02G217600, Glyma.02G218000, Glyma.02G218900, Glyma.02G219500, Glyma.02G221800, Glyma.02G229300, Glyma.02G231400, Glyma.02G248400, Glyma.02G251300, Glyma.02G254600, Glyma.02G264300, Glyma.02G265900, Glyma.02G268000, Glyma.02G268300, Glyma.02G269400, Glyma.02G273400, Glyma.02G273600, Glyma.02G274200,
Glyma.02G282700, Glyma.02G282900, Glyma.02G283800, Glyma.02G287900, Glyma.02G288000, Glyma.02G299300, Glyma.02G301300, Glyma.02G304400, Glyma.02G307900, Glyma.02G309500, Glyma.03G001600, Glyma.03G003100, Glyma.03G003200, Glyma.03G003300, Glyma.03G005600, Glyma.03G007400, Glyma.03G018000, Glyma.03G018100, Glyma.03G019300, Glyma.03G020500, Glyma.03G021400, Glyma.03G023600, Glyma.03G025500, Glyma.03G029000, Glyma.03G029200,
Glyma.03G033500, Glyma.03G035100, Glyma.03G036300, Glyma.03G038100, Glyma.03G038200, Glyma.03G046800, Glyma.03G050500, Glyma.03G052000, Glyma.03G053100, Glyma.03G054400, Glyma.03G062800, Glyma.03G063100, Glyma.03G063400, Glyma.03G064500, Glyma.03G069400, Glyma.03G073200, Glyma.03G075600, Glyma.03G076800, Glyma.03G085400, Glyma.03G089100, Glyma.03G090200, Glyma.03G090400, Glyma.03G090500, Glyma.03G095200, Glyma.03G098800,
Glyma.03G104600, Glyma.03G106800, Glyma.03G107900, Glyma.03G108000, Glyma.03G120400, Glyma.03G120500, Glyma.03G121900, Glyma.03G122000, Glyma.03G127900, Glyma.03G128400, Glyma.03G128500, Glyma.03G132400, Glyma.03G136600, Glyma.03G140600, Glyma.03G143000, Glyma.03G145000, Glyma.03G149500, Glyma.03G151400, Glyma.03G153500, Glyma.03G154100, Glyma.03G155900, Glyma.03G169700, Glyma.03G170900, Glyma.03G171900, Glyma.03G177000,
Glyma.03G181600, Glyma.03G182100, Glyma.03G183200, Glyma.03G186600, Glyma.03G193400, Glyma.03G196200, Glyma.03G210000, Glyma.03G212600, Glyma.03G213700, Glyma.03G216200, Glyma.03G221400, Glyma.03G226600, Glyma.03G228800, Glyma.03G235200, Glyma.03G236200, Glyma.03G246200, Glyma.03G247000, Glyma.03G247800, Glyma.03G249200, Glyma.03G249300, Glyma.03G253800, Glyma.03G260700, Glyma.03G262600, Glyma.04G001900, Glyma.04G004300,
Glyma.04G005300, Glyma.04G006700, Glyma.04G006800, Glyma.04G008400, Glyma.04G009400, Glyma.04G009700, Glyma.04G010700, Glyma.04G010900, Glyma.04G012000, Glyma.04G013300, Glyma.04G020200, Glyma.04G022100, Glyma.04G026400, Glyma.04G028700, Glyma.04G038700, Glyma.04G051000, Glyma.04G056700, Glyma.04G056900, Glyma.04G064400, Glyma.04G067100, Glyma.04G069400, Glyma.04G075100, Glyma.04G082000, Glyma.04G084200, Glyma.04G089700,
Glyma.04G096000, Glyma.04G098100, Glyma.04G100600, Glyma.04G106500, Glyma.04G107800, Glyma.04G108900, Glyma.04G110000, Glyma.04G120100, Glyma.04G121200, Glyma.04G121400, Glyma.04G121600, Glyma.04G123200, Glyma.04G124100, Glyma.04G127400, Glyma.04G128200, Glyma.04G129000, Glyma.04G133300, Glyma.04G134600, Glyma.04G138700, Glyma.04G140000, Glyma.04G147400, Glyma.04G148900, Glyma.04G150500, Glyma.04G151700, Glyma.04G153500,
Glyma.04G156500, Glyma.04G163500, Glyma.04G169800, Glyma.04G180100, Glyma.04G181000, Glyma.04G181600, Glyma.04G188300, Glyma.04G195200, Glyma.04G197600, Glyma.04G197700, Glyma.04G198000, Glyma.04G199100, Glyma.04G205400, Glyma.04G207100, Glyma.04G212200, Glyma.04G213100, Glyma.04G216800, Glyma.04G219300, Glyma.04G221900, Glyma.04G230100, Glyma.04G230200, Glyma.04G230400, Glyma.04G232900, Glyma.04G249900, Glyma.04G255500,
Glyma.05G003200, Glyma.05G006500, Glyma.05G014000, Glyma.05G014600, Glyma.05G021900, Glyma.05G022200, Glyma.05G026600, Glyma.05G028200, Glyma.05G032300, Glyma.05G040300, Glyma.05G042800, Glyma.05G043700, Glyma.05G044700, Glyma.05G047400, Glyma.05G047600, Glyma.05G056000, Glyma.05G057500, Glyma.05G065500, Glyma.05G072200, Glyma.05G082400, Glyma.05G083400, Glyma.05G088100, Glyma.05G093400, Glyma.05G094600, Glyma.05G108400,
Glyma.05G109800, Glyma.05G109900, Glyma.05G110700, Glyma.05G110800, Glyma.05G121900, Glyma.05G123700, Glyma.05G124000, Glyma.05G124400, Glyma.05G126200, Glyma.05G130900, Glyma.05G131000, Glyma.05G131900, Glyma.05G137000, Glyma.05G137700, Glyma.05G137800, Glyma.05G140100, Glyma.05G143600, Glyma.05G146000, Glyma.05G152300, Glyma.05G163000, Glyma.05G163600, Glyma.05G169400, Glyma.05G171100, Glyma.05G173800, Glyma.05G177300,
Glyma.05G179200, Glyma.05G186100, Glyma.05G186400, Glyma.05G188700, Glyma.05G192200, Glyma.05G195900, Glyma.05G198000, Glyma.05G199000, Glyma.05G200800, Glyma.05G204200, Glyma.05G210600, Glyma.05G245900, Glyma.05G246400, Glyma.05G248200, Glyma.05G248800, Glyma.06G006700, Glyma.06G009600, Glyma.06G011600, Glyma.06G017800, Glyma.06G018700, Glyma.06G022900, Glyma.06G037900, Glyma.06G038500, Glyma.06G055600, Glyma.06G057300,
Glyma.06G067700, Glyma.06G071000, Glyma.06G076900, Glyma.06G083700, Glyma.06G084700, Glyma.06G087000, Glyma.06G102400, Glyma.06G126200, Glyma.06G132700, Glyma.06G134800, Glyma.06G136400, Glyma.06G142100, Glyma.06G145100, Glyma.06G149100, Glyma.06G154200, Glyma.06G155400, Glyma.06G159000, Glyma.06G167600, Glyma.06G167900, Glyma.06G174500, Glyma.06G183500, Glyma.06G184000, Glyma.06G189100, Glyma.06G189700, Glyma.06G198700,
Glyma.06G204500, Glyma.06G207100, Glyma.06G216200, Glyma.06G225400, Glyma.06G226500, Glyma.06G228800, Glyma.06G231100, Glyma.06G231800, Glyma.06G232800, Glyma.06G233900, Glyma.06G235500, Glyma.06G236500, Glyma.06G237700, Glyma.06G238300, Glyma.06G249100, Glyma.06G251000, Glyma.06G251700, Glyma.06G251800, Glyma.06G252500, Glyma.06G252700, Glyma.06G253100, Glyma.06G257000, Glyma.06G258900, Glyma.06G261200, Glyma.06G261400,
Glyma.06G264000, Glyma.06G269200, Glyma.06G271100, Glyma.06G273100, Glyma.06G275100, Glyma.06G275800, Glyma.06G275900, Glyma.06G278000, Glyma.06G278100, Glyma.06G280000, Glyma.06G283000, Glyma.06G284100, Glyma.06G285900, Glyma.06G286200, Glyma.06G287400, Glyma.06G288400, Glyma.06G291200, Glyma.06G291900, Glyma.06G297400, Glyma.06G299600, Glyma.06G311600, Glyma.06G312200, Glyma.06G316300, Glyma.07G004300, Glyma.07G009400,
Glyma.07G012500, Glyma.07G014700, Glyma.07G018800, Glyma.07G034200, Glyma.07G043400, Glyma.07G051000, Glyma.07G054200, Glyma.07G057800, Glyma.07G063500, Glyma.07G068500, Glyma.07G073200, Glyma.07G074000, Glyma.07G078700, Glyma.07G080700, Glyma.07G080800, Glyma.07G082400, Glyma.07G083000, Glyma.07G083700, Glyma.07G083800, Glyma.07G088700, Glyma.07G089100, Glyma.07G097000, Glyma.07G099300, Glyma.07G101400, Glyma.07G107000,
Glyma.07G111300, Glyma.07G114400, Glyma.07G118300, Glyma.07G134200, Glyma.07G138400, Glyma.07G140800, Glyma.07G142800, Glyma.07G146700, Glyma.07G146900, Glyma.07G149700, Glyma.07G149800, Glyma.07G154800, Glyma.07G167400, Glyma.07G170900, Glyma.07G171000, Glyma.07G171600, Glyma.07G171700, Glyma.07G171900, Glyma.07G182300, Glyma.07G187700, Glyma.07G190400, Glyma.07G192900, Glyma.07G194000, Glyma.07G195100, Glyma.07G196400,
Glyma.07G197400, Glyma.07G198000, Glyma.07G214300, Glyma.07G221200, Glyma.07G236400, Glyma.07G236500, Glyma.07G236800, Glyma.07G240300, Glyma.07G245100, Glyma.07G245300, Glyma.07G246600, Glyma.07G249000, Glyma.07G250600, Glyma.07G251400, Glyma.07G253000, Glyma.07G257800, Glyma.07G258200, Glyma.07G264200, Glyma.07G266100, Glyma.07G266400, Glyma.07G272700, Glyma.07G273900, Glyma.08G001800, Glyma.08G003100, Glyma.08G005300,
Glyma.08G005600, Glyma.08G009900, Glyma.08G011200, Glyma.08G011300, Glyma.08G013000, Glyma.08G016900, Glyma.08G019400, Glyma.08G021000, Glyma.08G025900, Glyma.08G027400, Glyma.08G033700, Glyma.08G041400, Glyma.08G043400, Glyma.08G043800, Glyma.08G045900, Glyma.08G046100, Glyma.08G048700, Glyma.08G049900, Glyma.08G052100, Glyma.08G054500, Glyma.08G055800, Glyma.08G056700, Glyma.08G060400, Glyma.08G068500, Glyma.08G068800,
Glyma.08G070000, Glyma.08G071000, Glyma.08G076600, Glyma.08G078900, Glyma.08G081200, Glyma.08G081800, Glyma.08G085700, Glyma.08G103000, Glyma.08G109200, Glyma.08G110400, Glyma.08G122500, Glyma.08G123400, Glyma.08G129100, Glyma.08G129700, Glyma.08G140200, Glyma.08G140900, Glyma.08G144900, Glyma.08G156600, Glyma.08G166000, Glyma.08G166900, Glyma.08G167000, Glyma.08G177100, Glyma.08G178500, Glyma.08G182600, Glyma.08G185400,
Glyma.08G186400, Glyma.08G189800, Glyma.08G194700, Glyma.08G196200, Glyma.08G198000, Glyma.08G198400, Glyma.08G198500, Glyma.08G198800, Glyma.08G198900, Glyma.08G201800, Glyma.08G214000, Glyma.08G228200, Glyma.08G230000, Glyma.08G239100, Glyma.08G248000, Glyma.08G248900, Glyma.08G261500, Glyma.08G261900, Glyma.08G262000, Glyma.08G264200, Glyma.08G267500, Glyma.08G268900, Glyma.08G270800, Glyma.08G272200, Glyma.08G277300,
Glyma.08G279000, Glyma.08G281300, Glyma.08G283800, Glyma.08G287500, Glyma.08G288000, Glyma.08G295700, Glyma.08G300100, Glyma.08G302100, Glyma.08G308100, Glyma.08G309200, Glyma.08G309600, Glyma.08G310000, Glyma.08G310100, Glyma.08G313700, Glyma.08G314900, Glyma.08G315500, Glyma.08G317200, Glyma.08G330400, Glyma.08G330500, Glyma.08G338800, Glyma.08G339300, Glyma.08G339600, Glyma.08G347200, Glyma.08G348500, Glyma.08G349700,
Glyma.08G354100, Glyma.08G356900, Glyma.08G364200, Glyma.09G002900, Glyma.09G004000, Glyma.09G005000, Glyma.09G005600, Glyma.09G009700, Glyma.09G021800, Glyma.09G022300, Glyma.09G025400, Glyma.09G025800, Glyma.09G029300, Glyma.09G030400, Glyma.09G034000, Glyma.09G034200, Glyma.09G036500, Glyma.09G036800, Glyma.09G038500, Glyma.09G038800, Glyma.09G040500, Glyma.09G041000, Glyma.09G045200, Glyma.09G045800, Glyma.09G047000,
Glyma.09G047600, Glyma.09G047700, Glyma.09G048300, Glyma.09G048700, Glyma.09G048800, Glyma.09G057600, Glyma.09G071900, Glyma.09G072500, Glyma.09G078100, Glyma.09G081900, Glyma.09G105100, Glyma.09G107000, Glyma.09G113600, Glyma.09G122300, Glyma.09G122400, Glyma.09G125700, Glyma.09G126700, Glyma.09G131300, Glyma.09G137300, Glyma.09G138900, Glyma.09G160200, Glyma.09G160700, Glyma.09G163700, Glyma.09G165900, Glyma.09G166100,
Glyma.09G185500, Glyma.09G188700, Glyma.09G196900, Glyma.09G199400, Glyma.09G203700, Glyma.09G215600, Glyma.09G216400, Glyma.09G220200, Glyma.09G224900, Glyma.09G235500, Glyma.09G238300, Glyma.09G241400, Glyma.09G243500, Glyma.09G250000, Glyma.09G252900, Glyma.09G253400, Glyma.09G265100, Glyma.09G267700, Glyma.09G268700, Glyma.09G269400, Glyma.09G272300, Glyma.09G274400, Glyma.09G275100, Glyma.09G277800, Glyma.09G278000,
Glyma.09G280800, Glyma.09G282800, Glyma.09G284900, Glyma.09G286100, Glyma.10G009400, Glyma.10G015500, Glyma.10G021200, Glyma.10G021500, Glyma.10G023900, Glyma.10G030500, Glyma.10G034000, Glyma.10G036500, Glyma.10G037100, Glyma.10G049700, Glyma.10G051100, Glyma.10G062600, Glyma.10G064300, Glyma.10G065900, Glyma.10G072600, Glyma.10G081600, Glyma.10G091900, Glyma.10G093000, Glyma.10G094600, Glyma.10G101400, Glyma.10G105500,
Glyma.10G110100, Glyma.10G112100, Glyma.10G113200, Glyma.10G119400, Glyma.10G126100, Glyma.10G129700, Glyma.10G139900, Glyma.10G141700, Glyma.10G148500, Glyma.10G159400, Glyma.10G161900, Glyma.10G165500, Glyma.10G168500, Glyma.10G169000, Glyma.10G171000, Glyma.10G171400, Glyma.10G171800, Glyma.10G175300, Glyma.10G175600, Glyma.10G177400, Glyma.10G177600, Glyma.10G177700, Glyma.10G190500, Glyma.10G199600, Glyma.10G200200,
Glyma.10G205600, Glyma.10G205800, Glyma.10G209900, Glyma.10G216000, Glyma.10G227300, Glyma.10G229200, Glyma.10G231700, Glyma.10G232500, Glyma.10G240300, Glyma.10G248200, Glyma.10G255800, Glyma.10G261100, Glyma.10G266500, Glyma.10G271400, Glyma.10G276900, Glyma.10G281100, Glyma.10G284300, Glyma.10G284400, Glyma.10G290600, Glyma.10G293600, Glyma.10G295300, Glyma.10G297100, Glyma.10G297200, Glyma.11G004800, Glyma.11G013100,
Glyma.11G013300, Glyma.11G017400, Glyma.11G021100, Glyma.11G028000, Glyma.11G029900, Glyma.11G033200, Glyma.11G035400, Glyma.11G054700, Glyma.11G062800, Glyma.11G066600, Glyma.11G073000, Glyma.11G077600, Glyma.11G079300, Glyma.11G084300, Glyma.11G087000, Glyma.11G092300, Glyma.11G095100, Glyma.11G101900, Glyma.11G106500, Glyma.11G108500, Glyma.11G110500, Glyma.11G116200, Glyma.11G117400, Glyma.11G119400, Glyma.11G121500,
Glyma.11G124200, Glyma.11G126800, Glyma.11G128900, Glyma.11G131300, Glyma.11G131900, Glyma.11G134200, Glyma.11G138200, Glyma.11G149000, Glyma.11G154000, Glyma.11G156200, Glyma.11G156400, Glyma.11G157600, Glyma.11G169300, Glyma.11G171800, Glyma.11G172000, Glyma.11G173700, Glyma.11G175900, Glyma.11G177000, Glyma.11G180600, Glyma.11G181100, Glyma.11G182000, Glyma.11G184700, Glyma.11G185200, Glyma.11G185900, Glyma.11G186600,
Glyma.11G194800, Glyma.11G200200, Glyma.11G201400, Glyma.11G206400, Glyma.11G207400, Glyma.11G209500, Glyma.11G219100, Glyma.11G219200, Glyma.11G220900, Glyma.11G224300, Glyma.11G224900, Glyma.11G236900, Glyma.11G239100, Glyma.11G242800, Glyma.11G255800, Glyma.12G002600, Glyma.12G007000, Glyma.12G011100, Glyma.12G015800, Glyma.12G016900, Glyma.12G020800, Glyma.12G031100, Glyma.12G031300, Glyma.12G045100, Glyma.12G046600,
Glyma.12G049200, Glyma.12G049500, Glyma.12G053400, Glyma.12G053800, Glyma.12G054600, Glyma.12G054700, Glyma.12G054800, Glyma.12G055600, Glyma.12G069900, Glyma.12G070400, Glyma.12G073800, Glyma.12G089700, Glyma.12G090800, Glyma.12G091200, Glyma.12G092400, Glyma.12G094300, Glyma.12G101500, Glyma.12G102800, Glyma.12G110900, Glyma.12G111300, Glyma.12G119900, Glyma.12G124300, Glyma.12G124800, Glyma.12G126000, Glyma.12G129000,
Glyma.12G129600, Glyma.12G130200, Glyma.12G132800, Glyma.12G142100, Glyma.12G155600, Glyma.12G164600, Glyma.12G168200, Glyma.12G174100, Glyma.12G178700, Glyma.12G185600, Glyma.12G190500, Glyma.12G191500, Glyma.12G197900, Glyma.12G198100, Glyma.12G199600, Glyma.12G200000, Glyma.12G200200, Glyma.12G200500, Glyma.12G222600, Glyma.12G227800, Glyma.12G235800, Glyma.12G238800, Glyma.13G010200, Glyma.13G013900, Glyma.13G014200,
Glyma.13G014700, Glyma.13G016700, Glyma.13G019900, Glyma.13G027800, Glyma.13G028500, Glyma.13G029400, Glyma.13G032600, Glyma.13G039600, Glyma.13G040700, Glyma.13G040800, Glyma.13G042200, Glyma.13G045900, Glyma.13G051600, Glyma.13G056400, Glyma.13G056900, Glyma.13G062300, Glyma.13G064400, Glyma.13G066000, Glyma.13G068900, Glyma.13G069800, Glyma.13G075400, Glyma.13G076800, Glyma.13G077300, Glyma.13G080500, Glyma.13G082500,
Glyma.13G094600, Glyma.13G095300, Glyma.13G098600, Glyma.13G107300, Glyma.13G108900, Glyma.13G111200, Glyma.13G113100, Glyma.13G123000, Glyma.13G123600, Glyma.13G126300, Glyma.13G131500, Glyma.13G132200, Glyma.13G133700, Glyma.13G141800, Glyma.13G148700, Glyma.13G148900, Glyma.13G149500, Glyma.13G156700, Glyma.13G162700, Glyma.13G166200, Glyma.13G170000, Glyma.13G173300, Glyma.13G173600, Glyma.13G179200, Glyma.13G185000,
Glyma.13G188000, Glyma.13G195400, Glyma.13G202000, Glyma.13G206500, Glyma.13G210100, Glyma.13G211300, Glyma.13G215400, Glyma.13G215700, Glyma.13G217400, Glyma.13G218400, Glyma.13G220700, Glyma.13G222000, Glyma.13G222800, Glyma.13G232600, Glyma.13G236700, Glyma.13G242400, Glyma.13G243400, Glyma.13G248200, Glyma.13G251300, Glyma.13G251600, Glyma.13G251700, Glyma.13G252000, Glyma.13G252300, Glyma.13G252400, Glyma.13G254200,
Glyma.13G255800, Glyma.13G263100, Glyma.13G267600, Glyma.13G268900, Glyma.13G271000, Glyma.13G274600, Glyma.13G279800, Glyma.13G283400, Glyma.13G288300, Glyma.13G292400, Glyma.13G295800, Glyma.13G302800, Glyma.13G303800, Glyma.13G304800, Glyma.13G305200, Glyma.13G305300, Glyma.13G307000, Glyma.13G308200, Glyma.13G311200, Glyma.13G311700, Glyma.13G327800, Glyma.13G329300, Glyma.13G329800, Glyma.13G335400, Glyma.13G336200,
Glyma.13G338900, Glyma.13G347400, Glyma.13G348200, Glyma.13G350800, Glyma.13G352100, Glyma.13G352800, Glyma.13G354700, Glyma.13G365600, Glyma.13G371700, Glyma.14G004400, Glyma.14G014400, Glyma.14G015100, Glyma.14G020300, Glyma.14G022500, Glyma.14G022600, Glyma.14G027000, Glyma.14G032400, Glyma.14G047500, Glyma.14G049400, Glyma.14G049900, Glyma.14G051900, Glyma.14G052000, Glyma.14G052500, Glyma.14G058800, Glyma.14G063700,
Glyma.14G064700, Glyma.14G065100, Glyma.14G075900, Glyma.14G081200, Glyma.14G081500, Glyma.14G087800, Glyma.14G089800, Glyma.14G090700, Glyma.14G090900, Glyma.14G091400, Glyma.14G098500, Glyma.14G100400, Glyma.14G104600, Glyma.14G112100, Glyma.14G114700, Glyma.14G114800, Glyma.14G115100, Glyma.14G119600, Glyma.14G121700, Glyma.14G126500, Glyma.14G133200, Glyma.14G138400, Glyma.14G140100, Glyma.14G145000, Glyma.14G146200,
Glyma.14G157000, Glyma.14G158700, Glyma.14G160000, Glyma.14G164200, Glyma.14G165100, Glyma.14G167400, Glyma.14G170000, Glyma.14G170400, Glyma.14G173100, Glyma.14G175600, Glyma.14G190200, Glyma.14G197900, Glyma.14G200100, Glyma.14G201600, Glyma.14G201800, Glyma.14G206600, Glyma.14G208000, Glyma.14G211900, Glyma.14G212900, Glyma.15G005000, Glyma.15G005700, Glyma.15G006900, Glyma.15G007500, Glyma.15G007600, Glyma.15G010300,
Glyma.15G012200, Glyma.15G019000, Glyma.15G021000, Glyma.15G023200, Glyma.15G025300, Glyma.15G026300, Glyma.15G026500, Glyma.15G029500, Glyma.15G031000, Glyma.15G033300, Glyma.15G039000, Glyma.15G043900, Glyma.15G044200, Glyma.15G046500, Glyma.15G050300, Glyma.15G052000, Glyma.15G053900, Glyma.15G054100, Glyma.15G054500, Glyma.15G059200, Glyma.15G065000, Glyma.15G065700, Glyma.15G071200, Glyma.15G075300, Glyma.15G078500,
Glyma.15G078700, Glyma.15G084000, Glyma.15G091300, Glyma.15G097200, Glyma.15G097800, Glyma.15G100100, Glyma.15G104800, Glyma.15G106200, Glyma.15G106400, Glyma.15G109700, Glyma.15G117200, Glyma.15G118900, Glyma.15G119000, Glyma.15G119400, Glyma.15G122500, Glyma.15G131500, Glyma.15G132900, Glyma.15G133100, Glyma.15G134300, Glyma.15G136700, Glyma.15G141100, Glyma.15G143500, Glyma.15G143900, Glyma.15G145800, Glyma.15G146700,
Glyma.15G151600, Glyma.15G154200, Glyma.15G155600, Glyma.15G157300, Glyma.15G159600, Glyma.15G159800, Glyma.15G160100, Glyma.15G165900, Glyma.15G167500, Glyma.15G168500, Glyma.15G169300, Glyma.15G180400, Glyma.15G182200, Glyma.15G189300, Glyma.15G189800, Glyma.15G190000, Glyma.15G194400, Glyma.15G195600, Glyma.15G197000, Glyma.15G198500, Glyma.15G199900, Glyma.15G214800, Glyma.15G216700, Glyma.15G220800, Glyma.15G221900,
Glyma.15G223000, Glyma.15G225000, Glyma.15G226100, Glyma.15G226900, Glyma.15G227900, Glyma.15G237200, Glyma.15G238000, Glyma.15G238600, Glyma.15G239500, Glyma.15G239600, Glyma.15G239700, Glyma.15G242000, Glyma.15G244000, Glyma.15G258900, Glyma.15G260500, Glyma.15G264300, Glyma.15G264900, Glyma.15G266300, Glyma.15G276600, Glyma.16G000900, Glyma.16G005100, Glyma.16G006300, Glyma.16G012800, Glyma.16G018600, Glyma.16G026800,
Glyma.16G037800, Glyma.16G041900, Glyma.16G044300, Glyma.16G045100, Glyma.16G049700, Glyma.16G051000, Glyma.16G056900, Glyma.16G059300, Glyma.16G061000, Glyma.16G068800, Glyma.16G069200, Glyma.16G069600, Glyma.16G069800, Glyma.16G069900, Glyma.16G071500, Glyma.16G081100, Glyma.16G092700, Glyma.16G094200, Glyma.16G103000, Glyma.16G107200, Glyma.16G113900, Glyma.16G117300, Glyma.16G118800, Glyma.16G121600, Glyma.16G121800,
Glyma.16G122200, Glyma.16G122600, Glyma.16G122900, Glyma.16G127100, Glyma.16G141300, Glyma.16G141900, Glyma.16G145000, Glyma.16G148600, Glyma.16G148800, Glyma.16G152700, Glyma.16G154600, Glyma.16G159000, Glyma.16G164200, Glyma.16G169100, Glyma.16G169300, Glyma.16G169400, Glyma.16G174600, Glyma.16G174800, Glyma.16G175000, Glyma.16G175100, Glyma.16G177300, Glyma.16G177400, Glyma.16G180400, Glyma.16G186000, Glyma.16G189200,
Glyma.16G196700, Glyma.16G197000, Glyma.16G197600, Glyma.16G197700, Glyma.16G207300, Glyma.16G208900, Glyma.16G209300, Glyma.16G209700, Glyma.16G210200, Glyma.16G215800, Glyma.16G218900, Glyma.16G219300, Glyma.16G220400, Glyma.16G220700, Glyma.17G003900, Glyma.17G005000, Glyma.17G006100, Glyma.17G006900, Glyma.17G010300, Glyma.17G011500, Glyma.17G018900, Glyma.17G024200, Glyma.17G027800, Glyma.17G041400, Glyma.17G043000,
Glyma.17G046600, Glyma.17G047900, Glyma.17G052100, Glyma.17G052900, Glyma.17G061000, Glyma.17G064600, Glyma.17G069000, Glyma.17G071900, Glyma.17G072000, Glyma.17G072600, Glyma.17G078000, Glyma.17G078300, Glyma.17G085200, Glyma.17G093000, Glyma.17G101400, Glyma.17G106300, Glyma.17G106400, Glyma.17G110000, Glyma.17G111100, Glyma.17G113900, Glyma.17G116700, Glyma.17G120600, Glyma.17G126200, Glyma.17G135900, Glyma.17G138400,
Glyma.17G142100, Glyma.17G146300, Glyma.17G147700, Glyma.17G153600, Glyma.17G157200, Glyma.17G157300, Glyma.17G158600, Glyma.17G159300, Glyma.17G165400, Glyma.17G171800, Glyma.17G173200, Glyma.17G175400, Glyma.17G178200, Glyma.17G179400, Glyma.17G179600, Glyma.17G179800, Glyma.17G189500, Glyma.17G192900, Glyma.17G195000, Glyma.17G195900, Glyma.17G197800, Glyma.17G199600, Glyma.17G200700, Glyma.17G209800, Glyma.17G210200,
Glyma.17G212800, Glyma.17G228900, Glyma.17G245200, Glyma.17G249700, Glyma.17G253500, Glyma.18G001200, Glyma.18G003700, Glyma.18G012500, Glyma.18G015900, Glyma.18G018000, Glyma.18G018300, Glyma.18G018500, Glyma.18G026100, Glyma.18G031500, Glyma.18G032400, Glyma.18G032600, Glyma.18G033400, Glyma.18G033800, Glyma.18G050200, Glyma.18G050800, Glyma.18G055300, Glyma.18G056900, Glyma.18G059500, Glyma.18G060000, Glyma.18G062400,
Glyma.18G062800, Glyma.18G067400, Glyma.18G071800, Glyma.18G075800, Glyma.18G083000, Glyma.18G086500, Glyma.18G089800, Glyma.18G092700, Glyma.18G096100, Glyma.18G100400, Glyma.18G102800, Glyma.18G105700, Glyma.18G105800, Glyma.18G106200, Glyma.18G106500, Glyma.18G119100, Glyma.18G124400, Glyma.18G124500, Glyma.18G133700, Glyma.18G137900, Glyma.18G139300, Glyma.18G141100, Glyma.18G148700, Glyma.18G148800, Glyma.18G151700,
Glyma.18G153400, Glyma.18G158700, Glyma.18G161300, Glyma.18G166500, Glyma.18G167100, Glyma.18G175100, Glyma.18G180100, Glyma.18G188800, Glyma.18G190600, Glyma.18G192000, Glyma.18G192900, Glyma.18G199000, Glyma.18G201100, Glyma.18G203500, Glyma.18G208000, Glyma.18G210000, Glyma.18G210400, Glyma.18G214000, Glyma.18G218500, Glyma.18G218600, Glyma.18G224300, Glyma.18G227000, Glyma.18G230300, Glyma.18G231400, Glyma.18G239500,
Glyma.18G239800, Glyma.18G256100, Glyma.18G256200, Glyma.18G256300, Glyma.18G260500, Glyma.18G260700, Glyma.18G270200, Glyma.18G270900, Glyma.18G273300, Glyma.18G286300, Glyma.18G293200, Glyma.18G299600, Glyma.19G009600, Glyma.19G010200, Glyma.19G013300, Glyma.19G016400, Glyma.19G022800, Glyma.19G034100, Glyma.19G035800, Glyma.19G036100, Glyma.19G039600, Glyma.19G050800, Glyma.19G051400, Glyma.19G053200, Glyma.19G055600,
Glyma.19G060300, Glyma.19G062100, Glyma.19G064400, Glyma.19G065000, Glyma.19G065500, Glyma.19G067900, Glyma.19G069600, Glyma.19G069700, Glyma.19G069800, Glyma.19G070000, Glyma.19G071100, Glyma.19G073100, Glyma.19G073500, Glyma.19G075400, Glyma.19G087800, Glyma.19G090000, Glyma.19G090100, Glyma.19G093800, Glyma.19G095500, Glyma.19G095800, Glyma.19G099600, Glyma.19G102600, Glyma.19G103900, Glyma.19G113900, Glyma.19G115400,
Glyma.19G115500, Glyma.19G118700, Glyma.19G127700, Glyma.19G130900, Glyma.19G145200, Glyma.19G147100, Glyma.19G148800, Glyma.19G149700, Glyma.19G151200, Glyma.19G158000, Glyma.19G161100, Glyma.19G163800, Glyma.19G165400, Glyma.19G167500, Glyma.19G183900, Glyma.19G194300, Glyma.19G194700, Glyma.19G198400, Glyma.19G205300, Glyma.19G205400, Glyma.19G205900, Glyma.19G207200, Glyma.19G214400, Glyma.19G219700, Glyma.19G220600,
Glyma.19G229500, Glyma.19G239500, Glyma.19G244400, Glyma.19G244600, Glyma.19G244700, Glyma.19G245200, Glyma.19G245600, Glyma.19G245800, Glyma.19G245900, Glyma.19G247300, Glyma.19G248500, Glyma.19G248900, Glyma.19G251300, Glyma.19G251500, Glyma.19G254100, Glyma.19G260800, Glyma.20G001900, Glyma.20G003700, Glyma.20G015600, Glyma.20G016600, Glyma.20G022700, Glyma.20G029100, Glyma.20G034800, Glyma.20G040700, Glyma.20G045400,
Glyma.20G047700, Glyma.20G048200, Glyma.20G056500, Glyma.20G061300, Glyma.20G066000, Glyma.20G066500, Glyma.20G066700, Glyma.20G068400, Glyma.20G073500, Glyma.20G076300, Glyma.20G076800, Glyma.20G077600, Glyma.20G082700, Glyma.20G095400, Glyma.20G105300, Glyma.20G108000, Glyma.20G108400, Glyma.20G115700, Glyma.20G124500, Glyma.20G127300, Glyma.20G133300, Glyma.20G138500, Glyma.20G142600, Glyma.20G146200, Glyma.20G146500,
Glyma.20G148200, Glyma.20G148400, Glyma.20G152700, Glyma.20G156800, Glyma.20G161200, Glyma.20G162300, Glyma.20G166000, Glyma.20G167100, Glyma.20G170900, Glyma.20G175800, Glyma.20G179400, Glyma.20G180200, Glyma.20G181400, Glyma.20G183800, Glyma.20G184900, Glyma.20G190200, Glyma.20G195500, Glyma.20G197900, Glyma.20G200700, Glyma.20G208300, Glyma.20G212000, Glyma.20G212600, Glyma.20G212700, Glyma.20G221900, Glyma.20G225700,
Glyma.20G227800, Glyma.20G228300, Glyma.20G231500, Glyma.20G232400, Glyma.20G239900, Glyma.20G243600, Glyma.20G244800, Glyma.20G246500, Glyma.U001400, Glyma.U001700, Glyma.U005900, Glyma.U006800, Glyma.U009400, Glyma.U011100, Glyma.U013300, Glyma.U024000, Glyma.U024400, Glyma.U035800, Glyma.U041200, Glyma.U045200
